Organism: Glycine max
Source: MapMan bin assignment (PLAZA 5.0)

Genes assigned to this bin (5):
- LOC100789912 (protein DYAD)
- LOC100806484 (protein DYAD)
- LOC102661223 (protein DYAD)
- LOC100792586 (protein DYAD)
- LOC102665647 (protein DYAD)

MapMan bin: Cell cycle organisation > mitosis and meiosis > meiotic recombination > meiotic initiation > regulatory protein (DYAD/SWI1)
Identifier: 13.3.5.1.2
Parent bin: Cell cycle organisation > mitosis and meiosis > meiotic recombination > meiotic initiation
